# Corynebacterium pseudotuberculosis Cap1W

Carbohydrate-active enzymes of this genome, by CAZy family (locus or protein name [GenBank protein]).
Taxonomy ID: 1719
Lineage: cellular organisms; Bacteria; Bacillati; Actinomycetota; Actinomycetes; Mycobacteriales; Corynebacteriaceae; Corynebacterium
Glycoside Hydrolases (GH) in 18 proteins; GlycosylTransferases (GT) in 27 proteins; Carbohydrate Esterases (CE) in 5 proteins; Carbohydrate-Binding Modules (CBM) in 3 proteins

GH3 (1): CpCap1W_0706 (NagA) [AZN19563.1]
GH13 (2): CpCap1W_1840 (GlgE) [AZN20635.1]; CpCap1W_0053 (MalL) [AZN18942.1]
GH15 (1): CpCap1W_2129 [AZN20913.1]
GH18 (1): CpCap1W_0748 [AZN19602.1]
GH25 (1): CpCap1W_0073 [AZN18962.1]
GH32 (1): CpCap1W_1914 (ScrB) [AZN20707.1]
GH33 (1): neuraminidase (NanH) [AZN19281.1]
GH76 (1): CpCap1W_0782 [AZN19635.1]
GH77 (1): CpCap1W_1128 (MalQ) [AZN19955.1]
GH183 (1): CpCap1W_0208 [AZN19088.1]
GHnc (4): CpCap1W_2109 (RpfA) [AZN20897.1]; CpCap1W_2022 (RpfB) [AZN20812.1]; CpCap1W_1990 (LpqU) [AZN20782.1]; CpCap1W_2088 [AZN20877.1]
GT2 (4): CpCap1W_0678 (Glft2) [AZN19535.1]; CpCap1W_0118 (Glft1) [AZN19007.1]; CpCap1W_1667 (Ppm1) [AZN20472.1]; CpCap1W_0528 (WbbL) [AZN19392.1]
GT4 (6): CpCap1W_0700 [AZN19557.1]; CpCap1W_1912 (GlgA) [AZN20705.1]; CpCap1W_0318 (fragment) [AZN19195.1]; CpCap1W_1249 (PimB) [AZN20066.1]; CpCap1W_1496 (PimA) [AZN20302.1]; CpCap1W_0276 (MshA) [AZN19153.1]
GT20 (1): CpCap1W_0894 (OtsA) [AZN19744.1]
GT28 (1): CpCap1W_1274 (MurG) [AZN20091.1]
GT35 (1): CpCap1W_1324 (GlgP) [AZN20141.1]
GT39 (1): CpCap1W_2029 [AZN20819.1]
GT51 (2): CpCap1W_2136 (Pbp1A) [AZN20920.1]; CpCap1W_0217 (Pbpb1) [AZN19095.1]
GT53 (1): CpCap1W_0109 (EmbC) [AZN18998.1]
GT81 (1): CpCap1W_1918 [AZN20711.1]
GT85 (1): CpCap1W_0110 (AftA) [AZN18999.1]
GT87 (3): CpCap1W_0827 [AZN19678.1]; CpCap1W_0634 [AZN19493.1]; CpCap1W_0684 [AZN19541.1]
GT89 (1): CpCap1W_0682 [AZN19539.1]
GT119 (2): CpCap1W_1273 (Ftsw1) [AZN20090.1]; CpCap1W_0040 (FtsW) [AZN18930.1]
GTnc (2): CpCap1W_0183 [AZN19063.1]; CpCap1W_1481 [AZN20292.1]
CE1 (2): CpCap1W_0685 (CmtC) [AZN19542.1]; CpCap1W_0683 (CmtB) [AZN19540.1]
CE9 (1): CpCap1W_2161 (Naga1) [AZN20945.1]
CE14 (2): CpCap1W_1977 (McA) [AZN20770.1]; CpCap1W_1931 (MshB) [AZN20724.1]
CBM48+GH13 (3): CpCap1W_2000 (PulA) [AZN20791.1]; CpCap1W_1841 (GlgB) [AZN20636.1]; CpCap1W_1303 (Glgx2) [AZN20120.1]